# Pyrimidine metabolism - Desulfosarcina variabilis
KEGG pathway dvr00240
Organism: Desulfosarcina variabilis (Prokaryotes > Bacteria > Thermodesulfobacteriota > Desulfosarcina)
Derived from the reference map by orthology, which does not show that the pathway is active here.
Only part of this genome's gene assignments is listed here.
Class: Metabolism > Nucleotide metabolism

Reactions:
- L-Glutamine => Carbamoyl phosphate. 2 ATP + L-Glutamine + HCO3- + H2O <=> 2 ADP + Orthophosphate + L-Glutamate + Carbamoyl phosphate (R00575, EC 6.3.5.5). Catalysed by carbamoyl-phosphate synthase small subunit: Dvar_79780.
- UTP => CTP. ATP + UTP + Ammonia <=> ADP + Orthophosphate + CTP (R00571, EC 6.3.4.2). Catalysed by CTP synthase: Dvar_65300.
- UTP => CTP. ATP + UTP + L-Glutamine + H2O <=> ADP + Orthophosphate + CTP + L-Glutamate (R00573, EC 6.3.4.2). Catalysed by CTP synthase: Dvar_65300.
- UMP => Uridine. UMP + H2O <=> Uridine + Orthophosphate (R00963, EC 3.1.3.5). Catalysed by 5'/3'-nucleotidase: Dvar_71340.
- dUMP => Deoxyuridine. dUMP + H2O <=> Deoxyuridine + Orthophosphate (R02102, EC 3.1.3.5). Catalysed by 5'/3'-nucleotidase: Dvar_71340.
- dTMP => Thymidine. dTMP + H2O <=> Thymidine + Orthophosphate (R01569, EC 3.1.3.5). Catalysed by 5'/3'-nucleotidase: Dvar_71340.
- dTTP => dTMP. dTTP + H2O <=> dTMP + Diphosphate (R11323, EC 3.6.1.-). Catalysed by nucleoside triphosphate pyrophosphatase: Dvar_45200.
- UTP => UMP. UTP + H2O <=> UMP + Diphosphate (R00662, EC 3.6.1.-). Catalysed by nucleoside triphosphate pyrophosphatase: Dvar_45200.
- CTP => CMP. CTP + H2O <=> CMP + Diphosphate (R00515, EC 3.6.1.-). Catalysed by nucleoside triphosphate pyrophosphatase: Dvar_45200.
- CMP => Cytidine. CMP + H2O <=> Cytidine + Orthophosphate (R00511, EC 3.1.3.5). Catalysed by 5'/3'-nucleotidase: Dvar_71340.
- dCMP => dUMP. dCMP + H2O <=> dUMP + Ammonia (R01663, EC 3.5.4.12). Catalysed by dCMP deaminase: Dvar_11270.
- dCMP => Deoxycytidine. dCMP + H2O <=> Deoxycytidine + Orthophosphate (R01664, EC 3.1.3.5). Catalysed by 5'/3'-nucleotidase: Dvar_71340.
- 3'-UMP => Uridine. 3'-UMP + H2O <=> Uridine + Orthophosphate (R01877, EC 3.1.3.6). Catalysed by 5'/3'-nucleotidase: Dvar_71340.
- 3'-CMP => Cytidine. 3'-CMP + H2O <=> Cytidine + Orthophosphate (R02370, EC 3.1.3.6). Catalysed by 5'/3'-nucleotidase: Dvar_71340.
